Histidine metabolism - Paraburkholderia bonniea
KEGG pathway pbon00340
Organism: Paraburkholderia bonniea (Prokaryotes > Bacteria > Betaproteobacteria > Paraburkholderia)
Derived from the reference map by orthology, which does not show that the pathway is active here.
Class: Metabolism > Amino acid metabolism

[Histidine biosynthesis, PRPP => histidine (module M00026, complete in this genome)]
Step 1: 5-Phospho-alpha-D-ribose 1-diphosphate <=> 1-(5-Phospho-D-ribosyl)-ATP. 1-(5-Phospho-D-ribosyl)-ATP + Diphosphate <=> ATP + 5-Phospho-alpha-D-ribose 1-diphosphate (R01071, EC 2.4.2.17). Catalysed by ATP phosphoribosyltransferase: hisG (QS306_02760); ATP phosphoribosyltransferase regulatory subunit: QS306_06125.
Step 2: 1-(5-Phospho-D-ribosyl)-ATP => Phosphoribosyl-AMP. 1-(5-Phospho-D-ribosyl)-ATP + H2O <=> Phosphoribosyl-AMP + Diphosphate (R04035, EC 3.6.1.31). Catalysed by phosphoribosyl-ATP pyrophosphohydrolase: QS306_02800.
Step 3: Phosphoribosyl-AMP => 5-(5-Phospho-D-ribosylaminoformimino)-1-(5-phosphoribosyl)-imidazole-4-carboxamide. Phosphoribosyl-AMP + H2O <=> 5-(5-Phospho-D-ribosylaminoformimino)-1-(5-phosphoribosyl)-imidazole-4-carboxamide (R04037, EC 3.5.4.19). Catalysed by phosphoribosyl-AMP cyclohydrolase: hisI (QS306_02795).
Step 4: 5-(5-Phospho-D-ribosylaminoformimino)-1-(5-phosphoribosyl)-imidazole-4-carboxamide <=> N-(5'-Phospho-D-1'-ribulosylformimino)-5-amino-1-(5''-phospho-D-ribosyl)-4-imidazolecarboxamide (R04640, EC 5.3.1.16). Catalysed by phosphoribosylformimino-5-aminoimidazole carboxamide ribotide isomerase: hisA (QS306_02785).
Step 5: N-(5'-Phospho-D-1'-ribulosylformimino)-5-amino-1-(5''-phospho-D-ribosyl)-4-imidazolecarboxamide => D-erythro-1-(Imidazol-4-yl)glycerol 3-phosphate. N-(5'-Phospho-D-1'-ribulosylformimino)-5-amino-1-(5''-phospho-D-ribosyl)-4-imidazolecarboxamide + L-Glutamine <=> D-erythro-1-(Imidazol-4-yl)glycerol 3-phosphate + 1-(5'-Phosphoribosyl)-5-amino-4-imidazolecarboxamide + L-Glutamate (R04558, EC 4.3.2.10). Catalysed by imidazole glycerol-phosphate synthase subunit HisF: hisF (QS306_02790); imidazole glycerol-phosphate synthase subunit HisH: hisH (QS306_02780).
Step 6: D-erythro-1-(Imidazol-4-yl)glycerol 3-phosphate => 3-(Imidazol-4-yl)-2-oxopropyl phosphate. D-erythro-1-(Imidazol-4-yl)glycerol 3-phosphate <=> 3-(Imidazol-4-yl)-2-oxopropyl phosphate + H2O (R03457, EC 4.2.1.19). Catalysed by imidazoleglycerol-phosphate dehydratase: hisB (QS306_02775).
Step 7: 3-(Imidazol-4-yl)-2-oxopropyl phosphate <=> L-Histidinol phosphate. L-Histidinol phosphate + 2-Oxoglutarate <=> 3-(Imidazol-4-yl)-2-oxopropyl phosphate + L-Glutamate (R03243, EC 2.6.1.9). Catalysed by histidinol-phosphate aminotransferase: hisC (QS306_02770), hisC (QS306_04890), hisC (QS306_14220).
Step 8: L-Histidinol phosphate => L-Histidinol. Reaction R03013. No gene is listed for this step.
Step 9: L-Histidinol => L-Histidinal. L-Histidinol + NAD+ <=> L-Histidinal + NADH + H+ (R03012, EC 1.1.1.23). Catalysed by histidinol dehydrogenase: hisD (QS306_02765).
Step 10: L-Histidinal => L-Histidine. L-Histidinal + H2O + NAD+ <=> L-Histidine + NADH + H+ (R01163, EC 1.1.1.23). Catalysed by histidinol dehydrogenase: hisD.

[Histidine degradation, histidine => N-formiminoglutamate => glutamate (module M00045, complete in this genome)]
Step 1: L-Histidine => Urocanate. L-Histidine <=> Urocanate + Ammonia (R01168, EC 4.3.1.3). Catalysed by histidine ammonia-lyase: hutH (QS306_06960).
Step 2: Urocanate => 4-Imidazolone-5-propanoate. 4-Imidazolone-5-propanoate <=> Urocanate + H2O (R02914, EC 4.2.1.49). Catalysed by urocanate hydratase: QS306_06970.
Step 3: 4-Imidazolone-5-propanoate => N-Formimino-L-glutamate. 4-Imidazolone-5-propanoate + H2O <=> N-Formimino-L-glutamate (R02288, EC 3.5.2.7). Catalysed by imidazolonepropionase: hutI (QS306_06980).
Step 4: N-Formimino-L-glutamate => N-Formyl-L-glutamate. N-Formimino-L-glutamate + H2O <=> N-Formyl-L-glutamate + Ammonia (R02286, EC 3.5.3.13). Catalysed by formimidoylglutamate deiminase: QS306_06985.
Step 5: N-Formyl-L-glutamate => L-Glutamate. N-Formyl-L-glutamate + H2O <=> Formate + L-Glutamate (R00525, EC 3.5.1.68). Catalysed by N-formylglutamate deformylase: hutG (QS306_06990).

[Further reactions]
- L-Histidine => Hercynine. L-Histidine + 3 S-Adenosyl-L-methionine + H+ <=> Hercynine + 3 S-Adenosyl-L-homocysteine (R01169, EC 2.1.1.44). Catalysed by L-histidine Nalpha-methyltransferase: egtD (QS306_13755).
- Imidazole-4-acetaldehyde => Imidazole-4-acetate. Imidazole-4-acetaldehyde + NAD+ + H2O <=> Imidazole-4-acetate + NADH + H+ (R04065, EC 1.2.1.3). Catalysed by aldehyde dehydrogenase (NAD+): QS306_01995.

[Modules complete in this genome]
- Histidine biosynthesis, PRPP => histidine (M00026)
- Histidine degradation, histidine => N-formiminoglutamate => glutamate (M00045)
